A KEGG organism pathway
Organism: Ectothiorhodospira sp. BSL-9 (Prokaryotes > Bacteria > other Gammaproteobacteria > Ectothiorhodospira)
Derived from the reference map by orthology, which does not show that the pathway is active here.

[Reaction sequence 1]
1) Phosphatidylethanolamine => Phosphatidyl-N-methylethanolamine. S-Adenosyl-L-methionine + Phosphatidylethanolamine <=> S-Adenosyl-L-homocysteine + Phosphatidyl-N-methylethanolamine (R02056, EC 2.1.1.17). Catalysed by phosphatidylethanolamine/phosphatidyl-N-methylethanolamine N-methyltransferase: ECTOBSL9_0127.
2) Phosphatidyl-N-methylethanolamine => Phosphatidyl-N-dimethylethanolamine. S-Adenosyl-L-methionine + Phosphatidyl-N-methylethanolamine <=> S-Adenosyl-L-homocysteine + Phosphatidyl-N-dimethylethanolamine (R03424, EC 2.1.1.71). Catalysed by phosphatidylethanolamine/phosphatidyl-N-methylethanolamine N-methyltransferase: ECTOBSL9_0127.
3) Phosphatidyl-N-dimethylethanolamine => Phosphatidylcholine. S-Adenosyl-L-methionine + Phosphatidyl-N-dimethylethanolamine <=> S-Adenosyl-L-homocysteine + Phosphatidylcholine (R01320, EC 2.1.1.71). Catalysed by phosphatidylethanolamine/phosphatidyl-N-methylethanolamine N-methyltransferase: ECTOBSL9_0127.

[Reaction sequence 2]
1) Phosphatidate => CDP-diacylglycerol. CTP + Phosphatidate <=> Diphosphate + CDP-diacylglycerol (R01799, EC 2.7.7.41). Catalysed by phosphatidate cytidylyltransferase: ECTOBSL9_2438.
2) CDP-diacylglycerol => Phosphatidylserine. CDP-diacylglycerol + L-Serine <=> CMP + Phosphatidylserine (R01800, EC 2.7.8.8). Catalysed by CDP-diacylglycerol---serine O-phosphatidyltransferase: ECTOBSL9_0204.
3) Phosphatidylserine => Phosphatidylethanolamine. Phosphatidylserine <=> Phosphatidylethanolamine + CO2 (R02055, EC 4.1.1.65). Catalysed by phosphatidylserine decarboxylase: ECTOBSL9_0205, ECTOBSL9_2060.

[Further reactions]
- 1,2-Diacyl-sn-glycerol => Phosphatidate. ATP + 1,2-Diacyl-sn-glycerol <=> ADP + Phosphatidate (R02240, EC 2.7.1.107). Catalysed by diacylglycerol kinase (ATP): ECTOBSL9_1869.
- Phosphatidylcholine => 1-Acyl-sn-glycero-3-phosphocholine. Phosphatidylcholine + H2O <=> 1-Acyl-sn-glycero-3-phosphocholine + Fatty acid (R01315, EC 3.1.1.4). Catalysed by phospholipase A1/A2: ECTOBSL9_0664.
- Phosphatidylcholine => 2-Acyl-sn-glycero-3-phosphocholine. Phosphatidylcholine + H2O <=> 2-Acyl-sn-glycero-3-phosphocholine + Fatty acid (R01316, EC 3.1.1.32). Catalysed by phospholipase A1/A2: ECTOBSL9_0664.
- sn-Glycerol 3-phosphate <=> Glycerone phosphate. sn-Glycerol 3-phosphate + NAD+ <=> Glycerone phosphate + NADH + H+ (R00842, EC 1.1.1.94). Catalysed by glycerol-3-phosphate dehydrogenase (NAD(P)+): ECTOBSL9_1184.
- 1-Acyl-sn-glycerol 3-phosphate => Phosphatidate. Phosphatidate + CoA <=> 1-Acyl-sn-glycerol 3-phosphate + Acyl-CoA (R02241, EC 2.3.1.51). Catalysed by 1-acyl-sn-glycerol-3-phosphate acyltransferase: ECTOBSL9_0845.
- 2,3-Bis-(O-geranylgeranyl)-sn-glycerol 1-phosphate => 2,3-Bis-(O-phytanyl)-sn-glycerol 1-phosphate. 2,3-Bis-(O-phytanyl)-sn-glycerol 1-phosphate + 8 NAD+ <=> 2,3-Bis-(O-geranylgeranyl)-sn-glycerol 1-phosphate + 8 NADH + 8 H+ (R10325, EC 1.3.1.101). Catalysed by digeranylgeranylglycerophospholipid reductase: ECTOBSL9_0276.
- 2,3-Bis-(O-geranylgeranyl)-sn-glycerol 1-phosphate => 2,3-Bis-(O-phytanyl)-sn-glycerol 1-phosphate. 2,3-Bis-(O-phytanyl)-sn-glycerol 1-phosphate + 8 NADP+ <=> 2,3-Bis-(O-geranylgeranyl)-sn-glycerol 1-phosphate + 8 NADPH + 8 H+ (R10326, EC 1.3.1.101). Catalysed by digeranylgeranylglycerophospholipid reductase: ECTOBSL9_0276.
- 2,3-Bis-(O-geranylgeranyl)-sn-glycerol 1-phosphate => 2,3-Bis-(O-phytanyl)-sn-glycerol 1-phosphate. 2,3-Bis-(O-phytanyl)-sn-glycerol 1-phosphate + Acceptor <=> 2,3-Bis-(O-geranylgeranyl)-sn-glycerol 1-phosphate + Reduced acceptor (R10331, EC 1.3.7.11). Catalysed by digeranylgeranylglycerophospholipid reductase: ECTOBSL9_0276.
- sn-Glycerol 3-phosphate <=> Glycerone phosphate. sn-Glycerol 3-phosphate + NADP+ <=> Glycerone phosphate + NADPH + H+ (R00844, EC 1.1.1.94). Catalysed by glycerol-3-phosphate dehydrogenase (NAD(P)+): ECTOBSL9_1184.
- sn-Glycerol 3-phosphate => 1-Acyl-sn-glycerol 3-phosphate. Acyl phosphate + sn-Glycerol 3-phosphate <=> 1-Acyl-sn-glycerol 3-phosphate + Orthophosphate (R12241, EC 2.3.1.275). Catalysed by acyl phosphate:glycerol-3-phosphate acyltransferase: ECTOBSL9_0538.
- Phosphatidylserine => 2-Acyl-sn-glycero-3-phosphoserine. Phosphatidylserine + H2O <=> 2-Acyl-sn-glycero-3-phosphoserine + Fatty acid (R04034, EC 3.1.1.32). Catalysed by phospholipase A1/A2: ECTOBSL9_0664.
- Phosphatidylethanolamine => 1-Acyl-sn-glycero-3-phosphoethanolamine. Phosphatidylethanolamine + H2O <=> 1-Acyl-sn-glycero-3-phosphoethanolamine + Fatty acid (R02053, EC 3.1.1.4). Catalysed by phospholipase A1/A2: ECTOBSL9_0664.
- Phosphatidylethanolamine => 2-Acyl-sn-glycero-3-phosphoethanolamine. Phosphatidylethanolamine + H2O <=> 2-Acyl-sn-glycero-3-phosphoethanolamine + Fatty acid (R02054, EC 3.1.1.32). Catalysed by phospholipase A1/A2: ECTOBSL9_0664.
- CDP-diacylglycerol => Phosphatidylglycerophosphate. CDP-diacylglycerol + sn-Glycerol 3-phosphate <=> CMP + Phosphatidylglycerophosphate (R01801, EC 2.7.8.5). Catalysed by CDP-diacylglycerol---glycerol-3-phosphate 3-phosphatidyltransferase: ECTOBSL9_2858.
- Phosphatidylglycerophosphate => Phosphatidylglycerol. Phosphatidylglycerophosphate + H2O <=> Phosphatidylglycerol + Orthophosphate (R02029, EC 3.1.3.27). Catalysed by phosphatidylglycerophosphatase A: ECTOBSL9_0048.
- CDP-diacylglycerol + Phosphatidylglycerol => Cardiolipin. Phosphatidylglycerol + CDP-diacylglycerol <=> Cardiolipin + CMP (R02030, EC 2.7.8.41). Catalysed by cardiolipin synthase (CMP-forming): ECTOBSL9_1806.
- Phosphatidylglycerol => Cardiolipin. 2 Phosphatidylglycerol <=> Cardiolipin + Glycerol (R07390, EC 2.7.8.-). Catalysed by cardiolipin synthase A/B: ECTOBSL9_0926, ECTOBSL9_2159.

[Compounds on the reference map, across all species]
Acyl-CoA; L-Serine; Acetaldehyde; sn-Glycerol 3-phosphate; Glycerone phosphate; Choline; Phosphatidylcholine; Ethanolamine; CDP-diacylglycerol; CDP-choline; Phosphatidylglycerol; Ethanolamine phosphate; Phosphatidylethanolamine; Phosphatidate; CDP-glycerol; CDP-ethanolamine; Choline phosphate; sn-Glycerol 1-phosphate; 1,2-Diacyl-sn-glycerol; sn-Glycero-3-phosphocholine; 1-Acyl-sn-glycerol 3-phosphate; 1-Phosphatidyl-D-myo-inositol; N-Methylethanolamine phosphate; sn-Glycero-3-phosphoethanolamine; Phosphatidyl-N-methylethanolamine; Acetylcholine; Phosphatidylserine; Acylglycerone phosphate; 1-Acylglycerophosphoinositol; L-Serine-phosphoethanolamine; Phosphatidylglycerophosphate; 2-Acyl-sn-glycerol 3-phosphate; 1-Acyl-sn-glycero-3-phosphocholine; 2-Acyl-sn-glycero-3-phosphocholine; Phosphatidyl-N-dimethylethanolamine; 1-Acyl-sn-glycero-3-phosphoethanolamine; 3-(O-Geranylgeranyl)-sn-glycerol 1-phosphate; 2,3-Bis-(O-geranylgeranyl)-sn-glycerol 1-phosphate; 2-Acyl-sn-glycero-3-phosphoethanolamine; 2-Acyl-sn-glycero-3-phosphoserine; Aminoacyl-phosphatidylglycerol; Cardiolipin; Triethanolamine; Diethanolamine; Phosphodimethylethanolamine; CDP-2,3-bis-(O-geranylgeranyl)-sn-glycerol; 1-Acyl-sn-glycero-3-phosphoserine; 1-Acyl-sn-glycero-3-phosphoglycerol; Monolysocardiolipin; Diacylglycerylhomoserine; Diacylglyceryl-N,N,N-trimethylhomoserine; 2,3-Bis-(O-geranylgeranyl)-sn-glycero-1-phospho-L-serine; 2,3-Bis-(O-phytanyl)-sn-glycerol 1-phosphate; Heptaprenylglyceryl phosphate; Heptaprenylglycerol; Diacetylheptaprenylglycerol

The pathway described above: Glycerophospholipid metabolism - Ectothiorhodospira sp. BSL-9
KEGG pathway ebs00564
Class: Metabolism > Lipid metabolism

[Modules complete in this genome]
- Phosphatidylcholine (PC) biosynthesis, PE => PC (M00091)
- Phosphatidylethanolamine (PE) biosynthesis, PA => PS => PE (M00093)

[Related pathways]
- Glycolysis / Gluconeogenesis; Glycine, serine and threonine metabolism; Glycerolipid metabolism; Inositol phosphate metabolism; Ether lipid metabolism; Pyruvate metabolism
